Organism: Trifolium pratense
Source: MapMan bin assignment (PLAZA 5.0)

Genes assigned to this bin (1):
- TPR.G35885

MapMan bin: Protein modification > acetylation > N-terminal acetylase (NatE)
Identifier: 18.2.5
Parent bin: Protein modification > acetylation
